Protein homeostasis > ubiquitin-proteasome system > ubiquitin-fold protein deconjugation > ubiquitin deconjugation > OTU deubiquitinase activities > deubiquitinase (OTU2)
Sorghum bicolor, MapMan bin assignment (PLAZA 5.0)

Identifier: 19.2.3.1.2.2
Parent bin: Protein homeostasis > ubiquitin-proteasome system > ubiquitin-fold protein deconjugation > ubiquitin deconjugation > OTU deubiquitinase activities

Genes assigned to this bin (1):
- LOC8074685 (ubiquitin thioesterase OTU1)
